Nucleotide interconversion in Clostridiales incertae sedis nov ERR2221388
Subsystem of AGORA2 Clostridiales incertae sedis nov ERR2221388, a genome-scale metabolic model of Clostridiales incertae sedis nov ERR2221388, version 2.01. It holds 49 reactions and 46 genes.

reaction | equation | compartment | EC | gene rule | PMID
ADK1: Adenylate Kinase | AMP + ATP ⇌ 2 ADP | cytosol | 2.7.4.3 | Clostridiales_incertae_sedis_nov_ERR2221388.RAST.CDS.3538 | -
ADNCYC: Adenylate Cyclase | ATP → 3,5-cyclic AMP(1-) + Diphosphate | cytosol | 4.6.1.1 | Clostridiales_incertae_sedis_nov_ERR2221388.RAST.CDS.606 | -
ADPRDP: ADPribose Diphosphatase | ADPribose + Water → AMP + 2 proton + alpha-D-Ribose 5-phosphate | cytosol | 3.6.1.13 | Clostridiales_incertae_sedis_nov_ERR2221388.RAST.CDS.2248 | -
BPNT: 3, 5-Bisphosphate Nucleotidase | Water + adenosine 3,5-bismonophosphate(4-) → AMP + hydrogenphosphate | cytosol | 3.1.3.7, 3.1.3.97 | - | -
CTPS1: CTP Synthase (NH3) | ATP + Ammonium + UTP → ADP + CTP + 2 proton + hydrogenphosphate | cytosol | 6.3.4.2 | Clostridiales_incertae_sedis_nov_ERR2221388.RAST.CDS.939 | -
NTPP4: Nucleoside triphosphate pyrophosphorylase (ctp) | CTP + Water → CMP + proton + Diphosphate | cytosol | 3.6.1.65, 3.6.1.8, 3.6.1.9 | Clostridiales_incertae_sedis_nov_ERR2221388.RAST.CDS.2436 | -
RNTR3: ribonucleoside-triphosphate reductase (CTP) | CTP + Reduced thioredoxin → dCTP + Water + Oxidized thioredoxin | cytosol | 1.17.4.2 | Clostridiales_incertae_sedis_nov_ERR2221388.RAST.CDS.405 or Clostridiales_incertae_sedis_nov_ERR2221388.RAST.CDS.3947 | -
CYTK1: Cytidylate Kinase (CMP) | ATP + CMP ⇌ ADP + CDP | cytosol | 2.7.4.14, 2.7.4.25 | Clostridiales_incertae_sedis_nov_ERR2221388.RAST.CDS.1529 or Clostridiales_incertae_sedis_nov_ERR2221388.RAST.CDS.2849 or Clostridiales_incertae_sedis_nov_ERR2221388.RAST.CDS.3702 or Clostridiales_incertae_sedis_nov_ERR2221388.RAST.CDS.1550 | -
CYTK2: Cytidylate Kinase (dCMP) | ATP + dCMP ⇌ ADP + dCDP | cytosol | 2.7.4.13, 2.7.4.14, 2.7.4.25 | Clostridiales_incertae_sedis_nov_ERR2221388.RAST.CDS.1529 or Clostridiales_incertae_sedis_nov_ERR2221388.RAST.CDS.2849 or Clostridiales_incertae_sedis_nov_ERR2221388.RAST.CDS.1550 or Clostridiales_incertae_sedis_nov_ERR2221388.RAST.CDS.3702 | -
DURIK1: Deoxyuridine Kinase (ATP:Deoxyuridine) | ATP + Deoxyuridine → ADP + dUMP + proton | cytosol | 2.7.1.145, 2.7.1.21 | Clostridiales_incertae_sedis_nov_ERR2221388.RAST.CDS.4288 | -
TMDS: Thymidylate Synthase | dUMP + 5,10-Methylenetetrahydrofolate → 7,8-Dihydrofolate + dTMP | cytosol | 2.1.1.45 | Clostridiales_incertae_sedis_nov_ERR2221388.RAST.CDS.233 | -
DTMPK: DTMP Kinase | ATP + dTMP → ADP + dTDP | cytosol | 2.7.4.12, 2.7.4.13, 2.7.4.9 | Clostridiales_incertae_sedis_nov_ERR2221388.RAST.CDS.678 | -
NDPK4: Nucleoside-Diphosphate Kinase (ATP:dTDP) | ATP + dTDP ⇌ ADP + dTTP | cytosol | 2.7.4.6 | - | -
NTPP7: Nucleoside triphosphate pyrophosphorylase (dttp) | dTTP + Water → dTMP + proton + Diphosphate | cytosol | 3.6.1.19 | Clostridiales_incertae_sedis_nov_ERR2221388.RAST.CDS.2436 | -
URIDK3: ATP:dUMP Phosphotransferase | ATP + dUMP ⇌ ADP + dUDP | cytosol | 3.2.1.18 | Clostridiales_incertae_sedis_nov_ERR2221388.RAST.CDS.678 | -
DURIPP: Deoxyuridine Phosphorylase | Deoxyuridine + hydrogenphosphate ⇌ 2-Deoxy-D-ribose 1-phosphate + uracil | cytosol | 2.4.2.1, 2.4.2.2, 2.4.2.3, 2.4.2.4 | Clostridiales_incertae_sedis_nov_ERR2221388.RAST.CDS.3024 or Clostridiales_incertae_sedis_nov_ERR2221388.RAST.CDS.3745 | -
NTD6: 5-Nucleotidase (dAMP) | dAMP(2-) + Water → 2-deoxyadenosine + hydrogenphosphate | cytosol | 3.1.3.5, 3.1.3.89 | (Clostridiales_incertae_sedis_nov_ERR2221388.RAST.CDS.1735 or Clostridiales_incertae_sedis_nov_ERR2221388.RAST.CDS.1211) or Clostridiales_incertae_sedis_nov_ERR2221388.RAST.CDS.1917 | -
NTD7: 5-Nucleotidase (AMP) | AMP + Water → Adenosine + hydrogenphosphate | cytosol | 3.1.3.5 | (Clostridiales_incertae_sedis_nov_ERR2221388.RAST.CDS.1211 or Clostridiales_incertae_sedis_nov_ERR2221388.RAST.CDS.1735) or Clostridiales_incertae_sedis_nov_ERR2221388.RAST.CDS.1917 | -
PUNP1: Purine-Nucleoside Phosphorylase (Adenosine) | Adenosine + hydrogenphosphate ⇌ Adenine + alpha-D-Ribose 1-phosphate | cytosol | 2.4.2.1 | Clostridiales_incertae_sedis_nov_ERR2221388.RAST.CDS.3745 | -
ADD: adenine deaminase | Adenine + Water + proton → Hypoxanthine + Ammonium | cytosol | 3.5.4.2 | Clostridiales_incertae_sedis_nov_ERR2221388.RAST.CDS.2382 | -
HXAND: hypoxanthine dehydrogenase | Water + Hypoxanthine + Nicotinamide adenine dinucleotide → proton + Nicotinamide adenine dinucleotide - reduced + Xanthine | cytosol | 1.17.1.4 | (Clostridiales_incertae_sedis_nov_ERR2221388.RAST.CDS.513 or Clostridiales_incertae_sedis_nov_ERR2221388.RAST.CDS.2519 or Clostridiales_incertae_sedis_nov_ERR2221388.RAST.CDS.350 or Clostridiales_incertae_sedis_nov_ERR2221388.RAST.CDS.377 or Clostridiales_incertae_sedis_nov_ERR2221388.RAST.CDS.1151 or Clostridiales_incertae_sedis_nov_ERR2221388.RAST.CDS.574 or Clostridiales_incertae_sedis_nov_ERR2221388.RAST.CDS.3832) or (Clostridiales_incertae_sedis_nov_ERR2221388.RAST.CDS.1151 or Clostridiales_incertae_sedis_nov_ERR2221388.RAST.CDS.574 or Clostridiales_incertae_sedis_nov_ERR2221388.RAST.CDS.3832 or Clostridiales_incertae_sedis_nov_ERR2221388.RAST.CDS.350 or Clostridiales_incertae_sedis_nov_ERR2221388.RAST.CDS.377 or Clostridiales_incertae_sedis_nov_ERR2221388.RAST.CDS.2519 or Clostridiales_incertae_sedis_nov_ERR2221388.RAST.CDS.513) | -
PUNP7: Purine-Nucleoside Phosphorylase (Xanthosine) | hydrogenphosphate + xanthosine ⇌ alpha-D-Ribose 1-phosphate + Xanthine | cytosol | 2.4.2.-, 2.4.2.1 | Clostridiales_incertae_sedis_nov_ERR2221388.RAST.CDS.3745 | -
NTP3: nucleoside-triphosphatase (GTP) | GTP + Water → GDP + proton + hydrogenphosphate | cytosol | 3.6.1.15, 3.6.1.5, 3.6.5.1 | Clostridiales_incertae_sedis_nov_ERR2221388.RAST.CDS.4302 or Clostridiales_incertae_sedis_nov_ERR2221388.RAST.CDS.4153 | -
NTPP10: Nucleoside Triphosphate Pyrophosphorylase (dITP) | dITP(4-) + Water → 2-deoxyinosine 5-phosphate(2-) + proton + Diphosphate | cytosol | 3.6.1.-, 3.6.1.66 | Clostridiales_incertae_sedis_nov_ERR2221388.RAST.CDS.1739 | -
NTPP11: Nucleoside Triphosphate Pyrophosphorylase (XTP) | Water + XTP → proton + Diphosphate + Xanthosine 5-phosphate | cytosol | 3.6.1.19 | Clostridiales_incertae_sedis_nov_ERR2221388.RAST.CDS.1739 | -
GMPS2: GMP Synthase | ATP + L-glutamine + Water + Xanthosine 5-phosphate → AMP + L-glutamate + GMP + 2 proton + Diphosphate | cytosol | 6.3.5.2 | Clostridiales_incertae_sedis_nov_ERR2221388.RAST.CDS.2778 or Clostridiales_incertae_sedis_nov_ERR2221388.RAST.CDS.2778 | -
GK1: Guanylate Kinase (GMP:ATP) | ATP + GMP ⇌ ADP + GDP | cytosol | 2.7.4.8 | Clostridiales_incertae_sedis_nov_ERR2221388.RAST.CDS.1990 | -
GK2: guanylate kinase (GMPdATP) | dATP + GMP ⇌ dADP + GDP | cytosol | 2.7.4.8 | Clostridiales_incertae_sedis_nov_ERR2221388.RAST.CDS.1990 | -
r0345: ATP:AMP Phosphotransferase Ec:2.7.4.11 | ATP + dAMP(2-) ⇌ ADP + dADP | cytosol | 2.7.4.11 | Clostridiales_incertae_sedis_nov_ERR2221388.RAST.CDS.3538 | -
NTD9: 5-Nucleotidase (GMP) | GMP + Water → Guanosine + hydrogenphosphate | cytosol | 3.1.3.5 | (Clostridiales_incertae_sedis_nov_ERR2221388.RAST.CDS.1211 or Clostridiales_incertae_sedis_nov_ERR2221388.RAST.CDS.1735) or Clostridiales_incertae_sedis_nov_ERR2221388.RAST.CDS.1917 | -
NTD10: 5-Nucleotidase (XMP) | Water + Xanthosine 5-phosphate → hydrogenphosphate + xanthosine | cytosol | 3.1.3.5 | Clostridiales_incertae_sedis_nov_ERR2221388.RAST.CDS.1917 or (Clostridiales_incertae_sedis_nov_ERR2221388.RAST.CDS.1735 or Clostridiales_incertae_sedis_nov_ERR2221388.RAST.CDS.1211) | -
NTPP6: Nucleoside triphosphate pyrophosphorylase (atp) | ATP + Water → AMP + proton + Diphosphate | cytosol | 3.6.1.8, 3.6.1.9 | Clostridiales_incertae_sedis_nov_ERR2221388.RAST.CDS.2436 | -
NTPP8: Nucleoside triphosphate pyrophosphorylase (utp) | Water + UTP → proton + Diphosphate + UMP | cytosol | 3.6.1.8, 3.6.1.9 | Clostridiales_incertae_sedis_nov_ERR2221388.RAST.CDS.2436 | -
UMPK: UMP Kinase | ATP + UMP ⇌ ADP + UDP | cytosol | 2.7.4.14, 2.7.4.22, 2.7.4.4 | Clostridiales_incertae_sedis_nov_ERR2221388.RAST.CDS.986 | -
NTPP9: Nucleoside Triphosphate Pyrophosphorylase (ITP) | Water + ITP(3-) → proton + IMP + Diphosphate | cytosol | 3.6.1.-, 3.6.1.8, 3.6.1.9 | Clostridiales_incertae_sedis_nov_ERR2221388.RAST.CDS.1739 | -
ADSS: Adenylosuccinate Synthase | L-aspartate + GTP + IMP → N6-(1,2-Dicarboxyethyl)-AMP + GDP + 2 proton + hydrogenphosphate | cytosol | 6.3.4.4 | Clostridiales_incertae_sedis_nov_ERR2221388.RAST.CDS.400 | -
IMPD: IMP Dehydrogenase | Water + IMP + Nicotinamide adenine dinucleotide → proton + Nicotinamide adenine dinucleotide - reduced + Xanthosine 5-phosphate | cytosol | 1.1.1.205 | Clostridiales_incertae_sedis_nov_ERR2221388.RAST.CDS.2779 or Clostridiales_incertae_sedis_nov_ERR2221388.RAST.CDS.4270 | -
PPGPPDP: guanosine-3,5-bis(diphosphate) 3-diphosphatase | Water + Guanosine 3,5-bis(diphosphate) → GDP + Diphosphate | cytosol | 3.1.7.2 | Clostridiales_incertae_sedis_nov_ERR2221388.RAST.CDS.3665 or Clostridiales_incertae_sedis_nov_ERR2221388.RAST.CDS.343 or Clostridiales_incertae_sedis_nov_ERR2221388.RAST.CDS.4083 | -
PURDNPT: ATP:pseudouridine 5-phosphotransferase | ATP + Pseudouridine ⇌ ADP + proton + Pseudouridine 5-phosphate | cytosol | - | Clostridiales_incertae_sedis_nov_ERR2221388.RAST.CDS.3513 | -
RNDR2: Ribonucleoside-Diphosphate Reductase (GDP) | GDP + Reduced thioredoxin → dGDP + Water + Oxidized thioredoxin | cytosol | 1.17.4.1 | Clostridiales_incertae_sedis_nov_ERR2221388.RAST.CDS.1565 or Clostridiales_incertae_sedis_nov_ERR2221388.RAST.CDS.1199 or Clostridiales_incertae_sedis_nov_ERR2221388.RAST.CDS.2196 or Clostridiales_incertae_sedis_nov_ERR2221388.RAST.CDS.3386 or Clostridiales_incertae_sedis_nov_ERR2221388.RAST.CDS.2113 | -
DGK1: Deoxyguanylate Kinase (dGMP:ATP) | ATP + dGMP ⇌ ADP + dGDP | cytosol | 2.7.4.12, 2.7.4.13, 2.7.4.8 | Clostridiales_incertae_sedis_nov_ERR2221388.RAST.CDS.1990 | -
RNTR1: ribonucleoside-triphosphate reductase (ATP) | ATP + Reduced thioredoxin → dATP + Water + Oxidized thioredoxin | cytosol | 1.17.4.2 | Clostridiales_incertae_sedis_nov_ERR2221388.RAST.CDS.405 or Clostridiales_incertae_sedis_nov_ERR2221388.RAST.CDS.3947 | -
RNTR2: ribonucleoside-triphosphate reductase (GTP) | GTP + Reduced thioredoxin → dGTP + Water + Oxidized thioredoxin | cytosol | 1.17.4.2 | Clostridiales_incertae_sedis_nov_ERR2221388.RAST.CDS.405 or Clostridiales_incertae_sedis_nov_ERR2221388.RAST.CDS.3947 | -
NTPP1: Nucleoside triphosphate pyrophosphorylase (dgtp) | dGTP + Water → dGMP + proton + Diphosphate | cytosol | 3.6.1.-, 3.6.1.19, 3.6.1.9 | Clostridiales_incertae_sedis_nov_ERR2221388.RAST.CDS.2436 | -
NTD8: 5-Nucleotidase (dGMP) | dGMP + Water → Deoxyguanosine + hydrogenphosphate | cytosol | 3.1.3.5, 3.1.3.89 | (Clostridiales_incertae_sedis_nov_ERR2221388.RAST.CDS.1211 or Clostridiales_incertae_sedis_nov_ERR2221388.RAST.CDS.1735) or Clostridiales_incertae_sedis_nov_ERR2221388.RAST.CDS.1917 | -
NTPTP1: Nucleoside triphosphate tripolyhydrolase | dGTP + Water → Deoxyguanosine + triphosphate(5-) | cytosol | 3.1.5.1 | Clostridiales_incertae_sedis_nov_ERR2221388.RAST.CDS.2718 | -
ADK2: adenylate kinase (Inorganic triphosphate) | AMP + triphosphate(5-) ⇌ ADP + Diphosphate | cytosol | 2.7.4.3 | Clostridiales_incertae_sedis_nov_ERR2221388.RAST.CDS.3538 | -
RNTR4: ribonucleoside-triphosphate reductase (UTP) | Reduced thioredoxin + UTP → dUTP + Water + Oxidized thioredoxin | cytosol | 1.17.4.2 | Clostridiales_incertae_sedis_nov_ERR2221388.RAST.CDS.405 or Clostridiales_incertae_sedis_nov_ERR2221388.RAST.CDS.3947 | -
TMDK1: Thymidine Kinase (ATP:Thymidine) | ATP + Thymidine → ADP + dTMP + proton | cytosol | 2.7.1.145, 2.7.1.21 | Clostridiales_incertae_sedis_nov_ERR2221388.RAST.CDS.4288 | -

Genes: Clostridiales_incertae_sedis_nov_ERR2221388.RAST.CDS.2382, Clostridiales_incertae_sedis_nov_ERR2221388.RAST.CDS.3538, Clostridiales_incertae_sedis_nov_ERR2221388.RAST.CDS.606, Clostridiales_incertae_sedis_nov_ERR2221388.RAST.CDS.2248, Clostridiales_incertae_sedis_nov_ERR2221388.RAST.CDS.400, Clostridiales_incertae_sedis_nov_ERR2221388.RAST.CDS.939, Clostridiales_incertae_sedis_nov_ERR2221388.RAST.CDS.1529, Clostridiales_incertae_sedis_nov_ERR2221388.RAST.CDS.2849, Clostridiales_incertae_sedis_nov_ERR2221388.RAST.CDS.3702, Clostridiales_incertae_sedis_nov_ERR2221388.RAST.CDS.1550, Clostridiales_incertae_sedis_nov_ERR2221388.RAST.CDS.1990, Clostridiales_incertae_sedis_nov_ERR2221388.RAST.CDS.678, Clostridiales_incertae_sedis_nov_ERR2221388.RAST.CDS.4288, Clostridiales_incertae_sedis_nov_ERR2221388.RAST.CDS.3024, Clostridiales_incertae_sedis_nov_ERR2221388.RAST.CDS.3745, Clostridiales_incertae_sedis_nov_ERR2221388.RAST.CDS.2778, Clostridiales_incertae_sedis_nov_ERR2221388.RAST.CDS.513, Clostridiales_incertae_sedis_nov_ERR2221388.RAST.CDS.2519, Clostridiales_incertae_sedis_nov_ERR2221388.RAST.CDS.350, Clostridiales_incertae_sedis_nov_ERR2221388.RAST.CDS.377, Clostridiales_incertae_sedis_nov_ERR2221388.RAST.CDS.1151, Clostridiales_incertae_sedis_nov_ERR2221388.RAST.CDS.574, Clostridiales_incertae_sedis_nov_ERR2221388.RAST.CDS.3832, Clostridiales_incertae_sedis_nov_ERR2221388.RAST.CDS.2779, Clostridiales_incertae_sedis_nov_ERR2221388.RAST.CDS.4270, Clostridiales_incertae_sedis_nov_ERR2221388.RAST.CDS.1917, Clostridiales_incertae_sedis_nov_ERR2221388.RAST.CDS.1735, Clostridiales_incertae_sedis_nov_ERR2221388.RAST.CDS.1211, Clostridiales_incertae_sedis_nov_ERR2221388.RAST.CDS.4302, Clostridiales_incertae_sedis_nov_ERR2221388.RAST.CDS.4153, Clostridiales_incertae_sedis_nov_ERR2221388.RAST.CDS.2436, Clostridiales_incertae_sedis_nov_ERR2221388.RAST.CDS.1739, Clostridiales_incertae_sedis_nov_ERR2221388.RAST.CDS.2718, Clostridiales_incertae_sedis_nov_ERR2221388.RAST.CDS.3665, Clostridiales_incertae_sedis_nov_ERR2221388.RAST.CDS.343, Clostridiales_incertae_sedis_nov_ERR2221388.RAST.CDS.4083, Clostridiales_incertae_sedis_nov_ERR2221388.RAST.CDS.3513, Clostridiales_incertae_sedis_nov_ERR2221388.RAST.CDS.1565, Clostridiales_incertae_sedis_nov_ERR2221388.RAST.CDS.1199, Clostridiales_incertae_sedis_nov_ERR2221388.RAST.CDS.2196, Clostridiales_incertae_sedis_nov_ERR2221388.RAST.CDS.3386, Clostridiales_incertae_sedis_nov_ERR2221388.RAST.CDS.2113, Clostridiales_incertae_sedis_nov_ERR2221388.RAST.CDS.405, Clostridiales_incertae_sedis_nov_ERR2221388.RAST.CDS.3947, Clostridiales_incertae_sedis_nov_ERR2221388.RAST.CDS.233, Clostridiales_incertae_sedis_nov_ERR2221388.RAST.CDS.986